Organism: Mus musculus (translated from human by orthology)
Modification: phosphorylation
Evidence: text mining, prediction, high-throughput screens or automatic expansion of pathway diagrams; not curated as such by hand; the effect may be indirect

Proteins and sites reported downstream:
Nfkbia: Ser32 [Sparser; PMID 24586486]

Upstream protein: Pnp